Organism: Streptomyces calvus. Proteins placed by automatic annotation (unreviewed entries).

Sub-pathway: L-tryptophan from chorismate
Step 1 of 5: anthranilate synthase (EC 4.1.3.27). Genes: trpE (CD934_25320, A0A514JW53)
  chorismate + L-glutamine = anthranilate + pyruvate + L-glutamate + H(+) [RHEA:21732]
Step 2 of 5: anthranilate phosphoribosyltransferase (EC 2.4.2.18). Genes: trpD (CD934_24755, A0A514JW15)
  N-(5-phospho-beta-D-ribosyl)anthranilate + diphosphate = 5-phospho-alpha-D-ribose 1-diphosphate + anthranilate [RHEA:11768]
Step 3 of 5: phosphoribosylanthranilate isomerase (EC 5.3.1.24); 1-(5-phosphoribosyl)-5-[(5-phosphoribosylamino)methylideneamino]imidazole-4-carboxamide isomerase (EC 5.3.1.16). Genes: priA (CD934_25290, A0A514JWA4)
  N-(5-phospho-beta-D-ribosyl)anthranilate = 1-(2-carboxyphenylamino)-1-deoxy-D-ribulose 5-phosphate [RHEA:21540]
  1-(5-phospho-beta-D-ribosyl)-5-[(5-phospho-beta-D-ribosylamino)methylideneamino]imidazole-4-carboxamide = 5-[(5-phospho-1-deoxy-D-ribulos-1-ylimino)methylamino]-1-(5-phospho-beta-D-ribosyl)imidazole-4-carboxamide [RHEA:15469]
Step 4 of 5: indole-3-glycerol-phosphate synthase (EC 4.1.1.48). Genes: trpC (CD934_25340, A0A514JYJ3)
  1-(2-carboxyphenylamino)-1-deoxy-D-ribulose 5-phosphate + H(+) = (1S,2R)-1-C-(indol-3-yl)glycerol 3-phosphate + CO2 + H2O [RHEA:23476]
Step 5 of 5: tryptophan synthase (EC 4.2.1.20). Genes: trpB (CD934_25350, A0A514JW51), trpA (CD934_25355, A0A514JW91)
  (1S,2R)-1-C-(indol-3-yl)glycerol 3-phosphate + L-serine = D-glyceraldehyde 3-phosphate + L-tryptophan + H2O [RHEA:10532]

Pathway: L-tryptophan biosynthesis (amino-acid biosynthesis) in Streptomyces calvus.
